MapMan bin: Photosynthesis > calvin cycle > ribulose-1,5-bisphosphat carboxylase/oxygenase (RuBisCo) activity > RuBisCo assembly > CPN20 auxiliary co-chaperone
Species: Arabidopsis thaliana
Database: MapMan bin assignment (Mercator4 X4, Ensembl Plants 39)
Identifier: 1.2.1.2.2
Parent bin: Photosynthesis > calvin cycle > ribulose-1,5-bisphosphat carboxylase/oxygenase (RuBisCo) activity > RuBisCo assembly

Genes assigned to this bin (1):
- CPN20 (chaperonin 20)
